Cholesterol metabolism in Litomosoides sigmodontis

Class: Steroid metabolism. Proteins placed by automatic annotation (unreviewed entries).

Member: adrenodoxin-NADP(+) reductase (EC 1.18.1.6). Genes: NLS_LOCUS2948 (A0A3P6T4H8)
  2 reduced [adrenodoxin] + NADP(+) + H(+) = 2 oxidized [adrenodoxin] + NADPH [RHEA:42312]
